AGORA2 Porphyromonas somerae DSM 23386: Vitamin B6 metabolism
Organism: Porphyromonas somerae DSM 23386
10 reactions and 11 genes.
Reactions are grouped by the subsystem they have in other AGORA2 strains.

reaction | equation | compartment | EC | gene rule | PMID
Erythrose 4-phosphate dehydrogenase | D-Erythrose 4-phosphate + H2O + NAD+ <-> 4-Phospho-D-erythronate + 2 H+ + NADH | cytoplasm | 1.2.1.72 | 1122975.3.1238.peg | -
Erythronate 4-phosphate (4per) dehydrogenase | 4-Phospho-D-erythronate + NAD+ <-> H+ + NADH + 2-Oxo-3-hydroxy-4-phosphobutanoate | cytoplasm | 1.1.1.290 | 1122975.3.1680_4.peg or 1122975.3.473_3.peg or 1122975.3.730_4.peg | -
O-Phospho-4-hydroxy-L-threonine:2-oxoglutarate aminotransferase | L-glutamate + 2-Oxo-3-hydroxy-4-phosphobutanoate <-> 2-Oxoglutarate + O-Phospho-4-hydroxy-L-threonine | cytoplasm | 2.6.1.52 | 1122975.3.729.peg | -
Pyridoxine 5-phosphate synthase | 1-deoxy-D-xylulose 5-phosphate + NAD+ + O-Phospho-4-hydroxy-L-threonine -> CO2 + 2 H2O + H+ + NADH + Pyridoxine 5-phosphate + phosphate | cytoplasm | 2.6.99.2 | 1122975.3.peg.1404 | -
Pyridoxine 5-Phosphate Oxidase | O2 + Pyridoxine 5-phosphate -> Hydrogen peroxide + Pyridoxal 5-phosphate | cytoplasm | 1.4.3.5 | 1122975.3.770.peg | -
pyridoxine 5-phosphate oxidase (anaerboic | NAD+ + Pyridoxine 5-phosphate -> H+ + NADH + Pyridoxal 5-phosphate | cytoplasm | 1.4.3.5 | 1122975.3.peg.770 | -
NAD-dependent threonine 4-phosphate dehydrogenase | NAD+ + O-Phospho-4-hydroxy-L-threonine <-> 2-Amino-3-oxo-4-phosphonooxybutyrate + H+ + NADH | cytoplasm | 1.1.1.262 | 1122975.3.1694_6.peg | -
4-hydroxythreonine-4-phosphate dehydrogenase | 2-Amino-3-oxo-4-phosphonooxybutyrate + H+ -> 3-Amino-2-oxopropyl phosphate + CO2 | cytoplasm | 1.1.1.262 | g.29662.CDS.1150 | -
pyridoxine 5-phosphate synthase | 3-Amino-2-oxopropyl phosphate + 1-deoxy-D-xylulose 5-phosphate -> 2 H2O + H+ + Pyridoxine 5-phosphate + phosphate | cytoplasm | 2.6.99.2 | 1122975.3.1404.peg | -
Pyridoxamine 5-Phosphate Oxidase | H2O + O2 + Pyridoxamine 5-phosphate -> Hydrogen peroxide + Ammonium + Pyridoxal 5-phosphate | cytoplasm | 1.4.3.5 | 1122975.3.peg.770 | -

Genes: g.29662.CDS.1150, 1122975.3.1238.peg, 1122975.3.729.peg, 1122975.3.770.peg, 1122975.3.peg.770, 1122975.3.peg.1404, 1122975.3.1404.peg, 1122975.3.1680_4.peg, 1122975.3.473_3.peg, 1122975.3.730_4.peg, 1122975.3.1694_6.peg